Pathway: Terpenoid backbone biosynthesis - Desulfosporosinus acidiphilus
KEGG pathway dai00900
Organism: Desulfosporosinus acidiphilus (Prokaryotes > Bacteria > Clostridia > Desulfosporosinus)
The steps and any description are KEGG's general ones. This genome's genes are matched to them by orthology.
Class: Metabolism > Metabolism of terpenoids and polyketides

[C5 isoprenoid biosynthesis, non-mevalonate pathway (module M00096, partly present)]
1) D-Glyceraldehyde 3-phosphate + Pyruvate <=> 1-Deoxy-D-xylulose 5-phosphate. Pyruvate + D-Glyceraldehyde 3-phosphate <=> 1-Deoxy-D-xylulose 5-phosphate + CO2 (R05636, EC 2.2.1.7). Catalysed by 1-deoxy-D-xylulose-5-phosphate synthase: Desaci_3332.
2) 1-Deoxy-D-xylulose 5-phosphate => 2-C-Methyl-D-erythritol 4-phosphate. 2-C-Methyl-D-erythritol 4-phosphate + NADP+ <=> 1-Deoxy-D-xylulose 5-phosphate + NADPH + H+ (R05688, EC 1.1.1.267). Catalysed by 1-deoxy-D-xylulose-5-phosphate reductoisomerase: Desaci_3552.
3) 2-C-Methyl-D-erythritol 4-phosphate => 4-(Cytidine 5'-diphospho)-2-C-methyl-D-erythritol. 2-C-Methyl-D-erythritol 4-phosphate + CTP <=> 4-(Cytidine 5'-diphospho)-2-C-methyl-D-erythritol + Diphosphate (R05633, EC 2.7.7.60). Catalysed by 2-C-methyl-D-erythritol 4-phosphate cytidylyltransferase: Desaci_0465.
4) 4-(Cytidine 5'-diphospho)-2-C-methyl-D-erythritol => 2-Phospho-4-(cytidine 5'-diphospho)-2-C-methyl-D-erythritol. 4-(Cytidine 5'-diphospho)-2-C-methyl-D-erythritol + ATP <=> 2-Phospho-4-(cytidine 5'-diphospho)-2-C-methyl-D-erythritol + ADP (R05634, EC 2.7.1.148). Catalysed by 4-diphosphocytidyl-2-C-methyl-D-erythritol kinase: Desaci_0052.
5) 2-Phospho-4-(cytidine 5'-diphospho)-2-C-methyl-D-erythritol => 2-C-Methyl-D-erythritol 2,4-cyclodiphosphate. 2-Phospho-4-(cytidine 5'-diphospho)-2-C-methyl-D-erythritol <=> 2-C-Methyl-D-erythritol 2,4-cyclodiphosphate + CMP (R05637, EC 4.6.1.12). Catalysed by 2-C-methyl-D-erythritol 2,4-cyclodiphosphate synthase: Desaci_0466.
6) 2-C-Methyl-D-erythritol 2,4-cyclodiphosphate => 1-Hydroxy-2-methyl-2-butenyl 4-diphosphate. 2-C-Methyl-D-erythritol 2,4-cyclodiphosphate + 2 Reduced ferredoxin <=> 1-Hydroxy-2-methyl-2-butenyl 4-diphosphate + H2O + 2 Oxidized ferredoxin (R08689, EC 1.17.7.1). Catalysed by (E)-4-hydroxy-3-methylbut-2-enyl-diphosphate synthase: Desaci_3550. Alternatively: 1-Hydroxy-2-methyl-2-butenyl 4-diphosphate + H2O + Oxidized flavodoxin <=> 2-C-Methyl-D-erythritol 2,4-cyclodiphosphate + Reduced flavodoxin (R10859, EC 1.17.7.3). Catalysed by (E)-4-hydroxy-3-methylbut-2-enyl-diphosphate synthase: Desaci_3550.
7) 1-Hydroxy-2-methyl-2-butenyl 4-diphosphate => Isopentenyl diphosphate. Reaction R05884. No gene is listed for this step.
8) Isopentenyl diphosphate <=> Dimethylallyl diphosphate. Reaction R01123. No gene is listed for this step.

[C10-C20 isoprenoid biosynthesis, bacteria (module M00364, partly present)]
1) Dimethylallyl diphosphate + Isopentenyl diphosphate => Geranyl diphosphate. Dimethylallyl diphosphate + Isopentenyl diphosphate <=> Diphosphate + Geranyl diphosphate (R01658, EC 2.5.1.1). Catalysed by geranylgeranyl diphosphate synthase, type II: Desaci_3335.
2) Geranyl diphosphate + Isopentenyl diphosphate => trans,trans-Farnesyl diphosphate. Geranyl diphosphate + Isopentenyl diphosphate <=> Diphosphate + trans,trans-Farnesyl diphosphate (R02003, EC 2.5.1.10). Catalysed by geranylgeranyl diphosphate synthase, type II: Desaci_3335.
3) trans,trans-Farnesyl diphosphate + Isopentenyl diphosphate => Geranylgeranyl diphosphate. trans,trans-Farnesyl diphosphate + Isopentenyl diphosphate <=> Diphosphate + Geranylgeranyl diphosphate (R02061, EC 2.5.1.29). Catalysed by geranylgeranyl diphosphate synthase, type II: Desaci_3335.

[Further reactions]
  Acetyl-CoA <=> Acetoacetyl-CoA. 2 Acetyl-CoA <=> CoA + Acetoacetyl-CoA (R00238, EC 2.3.1.9). Catalysed by acetyl-CoA C-acetyltransferase: Desaci_2605, Desaci_2925, Desaci_0427, Desaci_0699, Desaci_0702, Desaci_2717, Desaci_2721, Desaci_3612.
  trans-Anhydromevalonate 5-phosphate => Isopentenyl phosphate. trans-Anhydromevalonate 5-phosphate <=> Isopentenyl phosphate + CO2 (R12895, EC 4.1.1.126). Catalysed by flavin prenyltransferase: Desaci_2038.
  trans,trans-Farnesyl diphosphate => di-trans,poly-cis-Undecaprenyl diphosphate. trans,trans-Farnesyl diphosphate + 8 Isopentenyl diphosphate <=> di-trans,poly-cis-Undecaprenyl diphosphate + 8 Diphosphate (R06447, EC 2.5.1.31). Catalysed by undecaprenyl diphosphate synthase: Desaci_3555.
  trans,trans-Farnesyl diphosphate => all-trans-Heptaprenyl diphosphate. trans,trans-Farnesyl diphosphate + 4 Isopentenyl diphosphate <=> all-trans-Heptaprenyl diphosphate + 4 Diphosphate (R09247, EC 2.5.1.30). Catalysed by heptaprenyl diphosphate synthase component 2: Desaci_1926.
  trans,trans-Farnesyl diphosphate => all-trans-Octaprenyl diphosphate. trans,trans-Farnesyl diphosphate + 5 Isopentenyl diphosphate <=> all-trans-Octaprenyl diphosphate + 5 Diphosphate (R09248, EC 2.5.1.90). Catalysed by octaprenyl-diphosphate synthase: Desaci_1920.
